Reactions with no subsystem in Desulfovibrio salexigens DSM 2638
Subsystem of EMBL GEMs Desulfovibrio salexigens DSM 2638, a genome-scale metabolic model of Desulfovibrio salexigens DSM 2638. It holds 15 reactions and 15 genes.

- NAD+ + 1-Propanol <-> H+ + NADH + Propanal in the cytosol. Alcohol dehydrogenase (propanol) (EC 1.1.1.202), encoded by WP_012765877.1 or WP_015852409.1.
- NADP+ + Butanol -> Butanal + H+ + NADPH in the cytosol. Alcohol dehydrogenase (butanol) NADP depnedent (EC 1.1.1, 1.1.1.-, 1.1.1.1), encoded by WP_015850791.1.
- L-Glutamate + Mercaptopyruvate -> 2-Oxoglutarate + L-Cysteine in the cytosol. Cysteine transaminase irreversible (EC 2.6.1.3), no gene assigned.
- 2 Reduced glutathione + S-Sulfo-L-cysteine <-> L-Cysteine + Oxidized glutathione + H+ + Sulfite in the cytosol. SCYSSL, no gene assigned.
- 0.000215957 10-Formyltetrahydrofolate + 0.497466 L-Alanine + 0.000215957 S-Adenosyl-L-methionine + 0.286451 L-Arginine + 0.233442 L-Asparagine + 0.233442 L-Aspartate + 52.4155 ATP + 0.00504062 Calcium + 0.00504062 Chloride + 0.000557809 CoA + 9.68419e-05 Co2+ + 0.129292 CTP + 0.000686609 Cu2+ + 0.0886878 L-Cysteine + 0.0253397 DATP + 0.0261638 DCTP + 0.0261638 DGTP + 0.0253397 DTTP + 0.000215957 FAD + 0.00650293 Fe2+ + 0.00756142 Fe3+ + 0.254849 L-Glutamine + 0.254849 L-Glutamate + 0.59329 Glycine + 0.208303 GTP + 47.0666 H2O + 0.0917461 L-Histidine + 0.281354 L-Isoleucine + 0.189029 Potassium + 0.436303 L-Leucine + 0.332324 L-Lysine + 0.148832 L-Methionine + 0.00840103 Magnesium + 0.000215957 5,10-Methylenetetrahydrofolate + 0.000669178 Mn2+ + 9.68419e-05 Menaquinol 8 + 0.00177318 NAD+ + 0.000432883 NADP+ + 0.179414 L-Phenylalanine + 0.214074 L-Proline + 0.000215957 Pyridoxal 5'-phosphate + 0.000215957 Riboflavin + 0.208977 L-Serine + 0.004201 Sulfate + 0.000215957 5,6,7,8-Tetrahydrofolate + 0.000215957 Thiamine diphosphate + 0.245675 L-Threonine + 0.0550478 L-Tryptophan + 0.133541 L-Tyrosine + 0.0968419 Undecaprenyl-diphospho-N-acetylmuramoyl-(N-acetylglucosamine)-L-ala-D-glu-meso-2,6-diaminopimeloyl-D-ala-D-ala + 0.139553 UTP + 0.409798 L-Valine + 0.000330231 Zinc -> 52.2462 ADP + 52.2462 H+ + 52.242 Phosphate + 0.749462 Diphosphate in the cytosol. Biomass reaction, no gene assigned.
- 5-Formamido-1-(5-phospho-D-ribosyl)imidazole-4-carboxamide -> H2O + IMP in the cytosol. IMP cyclohydrolase (EC 3.5.4.10), encoded by WP_015851040.1.
- (S)-2-Acetolactate + H+ + NADPH -> (R)-2,3-Dihydroxy-3-methylbutanoate + NADP+ in the cytosol. Acetohydroxy acid isomeroreductase (EC 1.1.1.86), encoded by WP_015852268.1.
- 3-Phospho-D-glyceroyl phosphate + ADP <-> 3-Phospho-D-glycerate + ATP in the cytosol. Phosphoglycerate kinase, encoded by WP_015851812.1.
- 3-Phospho-D-glycerate <-> D-Glycerate 2-phosphate in the cytosol. Phosphoglycerate mutase (EC 5.4.2.12), encoded by WP_015852363.1.
- Acetaldehyde + H2O + Ferredoxin (oxidized form 4:2) -> Acetate + 3 H+ + Ferredoxin (reduced form 4:2) in the cytosol. Acetaldehyde:ferredoxin oxidoreductase, encoded by WP_015850403.1.
- H+ + NADH + 2 NADP+ + Ferredoxin (reduced form 4:2) -> NAD+ + 2 NADPH + Ferredoxin (oxidized form 4:2) in the cytosol. Ferredoxin : nadp reductase, encoded by WP_015853357.1.
- CoA + Pyruvate + Ferredoxin (oxidized form 4:2) <-> Acetyl-CoA + CO2 + H+ + Ferredoxin (reduced form 4:2) in the cytosol. Pyruvate synthase, encoded by WP_015850614.1.
- 16 ATP + 16 H2O + 4 Ferredoxin (reduced form 4:2) + Nitrogen -> 16 ADP + 6 H+ + H2 + 2 Ammonium + 16 Phosphate + 4 Ferredoxin (oxidized form 4:2) in the cytosol. Nitrogenase, encoded by WP_015850329.1 and WP_015850330.1 and WP_015850333.1.
- Arsenate + Reduced thioredoxin -> Arsenite + H2O + Oxidized thioredoxin in the cytosol. Arsenate reductase (thioredoxin) (EC 1.20.4.4), encoded by WP_015852185.1.
- 2 H+ + Oxidized thioredoxin + 2 Reduced ferredoxin -> Reduced thioredoxin + 2 Oxidized ferredoxin in the cytosol. Ferredoxin thioredoxin reductase (EC 1.8.7.2), encoded by WP_015852146.1.